Tetrahydrofolate biosynthesis in Cellulomonas fimi ATCC 484

Class: Cofactor biosynthesis. Proteins placed by automatic annotation (unreviewed entries).

Sub-pathway: 2-amino-4-hydroxy-6-hydroxymethyl-7,8-dihydropteridine diphosphate from 7,8-dihydroneopterin triphosphate
Step 4 of 4: 2-amino-4-hydroxy-6-hydroxymethyldihydropteridine diphosphokinase (EC 2.7.6.3); dihydroneopterin aldolase (EC 4.1.2.25). Genes: Celf_0562 (F4GY34)
  6-hydroxymethyl-7,8-dihydropterin + ATP = (7,8-dihydropterin-6-yl)methyl diphosphate + AMP + H(+) [RHEA:11412]
  7,8-dihydroneopterin = 6-hydroxymethyl-7,8-dihydropterin + glycolaldehyde [RHEA:10540]

Sub-pathway: 7,8-dihydrofolate from 2-amino-4-hydroxy-6-hydroxymethyl-7,8-dihydropteridine diphosphate and 4-aminobenzoate
Step 1 of 2: dihydropteroate synthase (EC 2.5.1.15). Genes: Celf_0561 (F4GY33)
  (7,8-dihydropterin-6-yl)methyl diphosphate + 4-aminobenzoate = 7,8-dihydropteroate + diphosphate [RHEA:19949]

Sub-pathway: 5,6,7,8-tetrahydrofolate from 7,8-dihydrofolate
Step 1 of 1: dihydrofolate reductase (EC 1.5.1.3). Genes: Celf_1550 (F4H750)
  (6S)-5,6,7,8-tetrahydrofolate + NADP(+) = 7,8-dihydrofolate + NADPH + H(+) [RHEA:15009]
